# Eef2k
Organism: Mus musculus (translated from human by orthology)
Modification: phosphorylation
Evidence: text mining, prediction, high-throughput screens or automatic expansion of pathway diagrams; not curated as such by hand; the effect may be indirect
Protein name: Eukaryotic elongation factor 2 kinase

Proteins and sites reported downstream:
- Chek2: Thr68 [REACH; PMID 22669845]; Thr77 [REACH; PMID 22669845]
- Eef2: Ser360 [REACH; PMID 24958351]; Ser595 [RLIMS-P; PMID 23184662]
- Eef2k: Ser358 [RLIMS-P; PMID 18337751, 22216903]; Ser626 [RLIMS-P; PMID 22216903]
- Stat3: Tyr704 [REACH, Sparser; PMID 35184394]; Tyr705 [REACH, Sparser; PMID 35184394]